ecModel_batch (Yeast-Species-GEMs, ec_Lachancea_thermotolerans_GEM): Autophagy - other
Organism: Lachancea thermotolerans
8 reactions and 2 genes.

1. phosphatidylinositol 3-kinase (1-16:0, 2-16:1), vacuolar membrane (No1)
   1-phosphatidyl-1D-myo-inositol (1-16:0, 2-16:1) [vacuolar membrane] + ATP [vacuolar membrane] + 0.00035088 prot_C5DIT4 [cytoplasm] + 0.00035088 prot_C5DKY0 [cytoplasm] → H+ [vacuolar membrane] + ADP [vacuolar membrane] + 1-phosphatidyl-1D-myo-inositol 3-phosphate (1-16:0, 2-16:1) [vacuolar membrane]
   Genes: VPS15 [C5DIT4_LACTC] and VPS34 [C5DKY0_LACTC]

2. phosphatidylinositol 3-kinase (1-16:1, 2-16:1), vacuolar membrane (No1)
   ATP [vacuolar membrane] + 1-phosphatidyl-1D-myo-inositol (1-16:1, 2-16:1) [vacuolar membrane] + 0.00035088 prot_C5DIT4 [cytoplasm] + 0.00035088 prot_C5DKY0 [cytoplasm] → H+ [vacuolar membrane] + ADP [vacuolar membrane] + 1-phosphatidyl-1D-myo-inositol 3-phosphate (1-16:1, 2-16:1) [vacuolar membrane]
   Genes: VPS15 [C5DIT4_LACTC] and VPS34 [C5DKY0_LACTC]

3. phosphatidylinositol 3-kinase (1-18:0, 2-16:1), vacuolar membrane (No1)
   ATP [vacuolar membrane] + 1-phosphatidyl-1D-myo-inositol (1-18:0, 2-16:1) [vacuolar membrane] + 0.00035088 prot_C5DIT4 [cytoplasm] + 0.00035088 prot_C5DKY0 [cytoplasm] → H+ [vacuolar membrane] + ADP [vacuolar membrane] + 1-phosphatidyl-1D-myo-inositol 3-phosphate (1-18:0, 2-16:1) [vacuolar membrane]
   Genes: VPS15 [C5DIT4_LACTC] and VPS34 [C5DKY0_LACTC]

4. phosphatidylinositol 3-kinase (1-18:1, 2-16:1), vacuolar membrane (No1)
   ATP [vacuolar membrane] + 1-phosphatidyl-1D-myo-inositol (1-18:1, 2-16:1) [vacuolar membrane] + 0.00035088 prot_C5DIT4 [cytoplasm] + 0.00035088 prot_C5DKY0 [cytoplasm] → H+ [vacuolar membrane] + ADP [vacuolar membrane] + 1-phosphatidyl-1D-myo-inositol 3-phosphate (1-18:1, 2-16:1) [vacuolar membrane]
   Genes: VPS15 [C5DIT4_LACTC] and VPS34 [C5DKY0_LACTC]

5. phosphatidylinositol 3-kinase (1-16:0, 2-18:1), vacuolar membrane (No1)
   ATP [vacuolar membrane] + 1-phosphatidyl-1D-myo-inositol (1-16:0, 2-18:1) [vacuolar membrane] + 0.00035088 prot_C5DIT4 [cytoplasm] + 0.00035088 prot_C5DKY0 [cytoplasm] → H+ [vacuolar membrane] + ADP [vacuolar membrane] + 1-phosphatidyl-1D-myo-inositol 3-phosphate (1-16:0, 2-18:1) [vacuolar membrane]
   Genes: VPS15 [C5DIT4_LACTC] and VPS34 [C5DKY0_LACTC]

6. phosphatidylinositol 3-kinase (1-16:1, 2-18:1), vacuolar membrane (No1)
   ATP [vacuolar membrane] + 1-phosphatidyl-1D-myo-inositol (1-16:1, 2-18:1) [vacuolar membrane] + 0.00035088 prot_C5DIT4 [cytoplasm] + 0.00035088 prot_C5DKY0 [cytoplasm] → H+ [vacuolar membrane] + ADP [vacuolar membrane] + 1-phosphatidyl-1D-myo-inositol 3-phosphate (1-16:1, 2-18:1) [vacuolar membrane]
   Genes: VPS15 [C5DIT4_LACTC] and VPS34 [C5DKY0_LACTC]

7. phosphatidylinositol 3-kinase (1-18:0, 2-18:1), vacuolar membrane (No1)
   ATP [vacuolar membrane] + 1-phosphatidyl-1D-myo-inositol (1-18:0, 2-18:1) [vacuolar membrane] + 0.00035088 prot_C5DIT4 [cytoplasm] + 0.00035088 prot_C5DKY0 [cytoplasm] → H+ [vacuolar membrane] + ADP [vacuolar membrane] + 1-phosphatidyl-1D-myo-inositol 3-phosphate (1-18:0, 2-18:1) [vacuolar membrane]
   Genes: VPS15 [C5DIT4_LACTC] and VPS34 [C5DKY0_LACTC]

8. phosphatidylinositol 3-kinase (1-18:1, 2-18:1), vacuolar membrane (No1)
   ATP [vacuolar membrane] + 1-phosphatidyl-1D-myo-inositol (1-18:1, 2-18:1) [vacuolar membrane] + 0.00035088 prot_C5DIT4 [cytoplasm] + 0.00035088 prot_C5DKY0 [cytoplasm] → H+ [vacuolar membrane] + ADP [vacuolar membrane] + 1-phosphatidyl-1D-myo-inositol 3-phosphate (1-18:1, 2-18:1) [vacuolar membrane]
   Genes: VPS15 [C5DIT4_LACTC] and VPS34 [C5DKY0_LACTC]